Riboflavin metabolism in unclassified Erysipelatoclostridium (metagenomic species pangenome msp_0927)
Subsystem of Gut microbiome atlas model msp_0927, a genome-scale metabolic model of unclassified Erysipelatoclostridium (metagenomic species pangenome msp_0927). It holds 7 reactions.
The model file names no subsystems; reactions are grouped by the subsystem or pathway that their identifiers have in BiGG, VMH, KEGG or MetaCyc, so a group may be only a fragment of its pathway.

1. GTP 7,8-8,9-dihydrolase (pyrophosphate-forming), EC 3.5.4.25
   3 H2O + GTP => PPi + Formate + H+ + 2,5-Diamino-6-(5'-phosphoribosylamino)-4-pyrimidineone  (cytosol)

2. pyrimidine phosphatase, EC 3.1.3.-
   H2O + 5-Amino-6--5-phosphoribitylaminouracil => Phosphate + H+ + 4--1-D-Ribitylamino-5-aminouracil  (cytosol)

3. 6,7-Dimethyl-8-(1-D-ribityl)lumazine:6,7-dimethyl-8-(1-D-ribityl), EC 2.5.1.9
   4--1-D-Ribitylamino-5-aminouracil + 3-4-dihydroxy-2-butanone4-phosphate <=> 2 H2O + Phosphate + H+ + 6-7-Dimethyl-8--1-D-ribityllumazine  (cytosol)

4. 3,4-Dihydroxy-2-butanone 4-phosphate synthase, EC 4.1.99.12
   D-Ribulose5-phosphate => Formate + H+ + 3-4-dihydroxy-2-butanone4-phosphate  (cytosol)

5. ATP:FMN adenylyltransferase, EC 2.7.7.2
   ATP + FMN => PPi + FAD  (cytosol)

6. Riboflavin-5-phosphate phosphohydrolase (acid optimum), EC 3.1.3.2
   H2O + FMN => Phosphate + H+ + Riboflavin  (cytosol)

7. ATP:riboflavin 5'-phosphotransferase, EC 2.7.1.26
   ATP + Riboflavin => ADP + FMN  (cytosol)